Oxalate degradation in Streptomyces typhae

Class: Metabolic intermediate degradation. Proteins placed by automatic annotation (unreviewed entries).

Sub-pathway: CO(2) and formate from oxalate
Step 1 of 2: formyl-CoA transferase (EC 2.8.3.16). Genes: frc (GPA10_21050, A0A6L6X0B8)
  formyl-CoA + oxalate = oxalyl-CoA + formate [RHEA:16545]
